Organism: Zea mays

Receptors in cell-cell communication lists:
1. A0A3L6DW82: listed by PlantPhoneDB; from orthologs
2. CesA-4: listed by PlantPhoneDB; from orthologs
3. LOC542624: listed by PlantPhoneDB; from orthologs

Ligand: B4F8B6